Protein lipoylation via endogenous pathway in Coptotermes formosanus

Class: Protein modification. Proteins placed by automatic annotation (unreviewed entries).

Sub-pathway: protein N(6)-(lipoyl)lysine from octanoyl-[acyl-carrier-protein]
Step 1 of 2: lipoyl(octanoyl) transferase (EC 2.3.1.181). Genes: Cfor_09525 (A0A6L2PCM5)
  octanoyl-[ACP] + L-lysyl-[protein] = N(6)-octanoyl-L-lysyl-[protein] + holo-[ACP] + H(+) [RHEA:17665]
Step 2 of 2: lipoyl synthase (EC 2.8.1.8). Genes: Cfor_00664 (A0A6L2Q4W2)
  [[Fe-S] cluster scaffold protein carrying a second [4Fe-4S](2+) cluster] + N(6)-octanoyl-L-lysyl-[protein] + 2 oxidized [2Fe-2S]-[ferredoxin] + 2 S-adenosyl-L-methionine + 4 H(+) = [[Fe-S] cluster scaffold protein] + N(6)-[(R)-dihydrolipoyl]-L-lysyl-[protein] + 4 Fe(3+) + 2 hydrogen sulfide + 2 5'-deoxyadenosine + 2 L-methionine + 2 reduced [2Fe-2S]-[ferredoxin] [RHEA:16585]
